# Protein biosynthesis > translation elongation > eEF1 aminoacyl-tRNA binding factor activity > eEF1B eEF1A-GDP-recycling complex > component eEF1B-beta/-delta

Organism: Arabidopsis thaliana
Source: MapMan bin assignment (MapMan store resource 532)

Genes assigned to this bin (4):
- AT2G18110 (Translation elongation factor EF1B/ribosomal protein S6 family protein)
- AT5G12110 (elongation factor 1-beta 1)
- AT5G19510 (Translation elongation factor EF1B/ribosomal protein S6 family protein)
- eEF-1Bb1 (translation elongation factor EF1B/ribosomal protein S6 family protein)

Identifier: 17.4.1.2.1
Parent bin: Protein biosynthesis > translation elongation > eEF1 aminoacyl-tRNA binding factor activity > eEF1B eEF1A-GDP-recycling complex
